EMBL GEMs Mycobacterium holsaticum M7: Citric Acid Cycle
Organism: Mycobacterium holsaticum M7
12 reactions and 20 genes.
The model file names no subsystems; reactions are grouped by the subsystem or pathway that their identifiers have in BiGG, VMH, KEGG or MetaCyc, so a group may be only a fragment of its pathway.

1. Oxoglutarate dehydrogenase (dihydrolipoamide S-succinyltransferase), EC 2.3.1.61
   CoA + S Succinyldihydrolipoamide => Succinyl-CoA + Dihydrolipoamide  (cytosol)
   Genes: WP_069407724.1 or WP_084223348.1

2. Succinyl-CoA synthetase (ADP-forming), EC 6.2.1.5
   ATP + CoA + Succinate <=> ADP + Phosphate + Succinyl-CoA  (cytosol)
   Genes: WP_069406085.1 and WP_069406086.1

3. Fumarate reductase
   Fumarate + Menaquinol 8 => Menaquinone 8 + Succinate  (cytosol)
   Genes: (WP_069407316.1 and WP_069407317.1 and WP_069407318.1 and WP_084223647.1) or (WP_069407317.1 and WP_069407318.1 and WP_069407773.1 and WP_084223647.1) or (WP_069407317.1 and WP_069407318.1 and WP_069407774.1 and WP_084223647.1)

4. Fumarate reductase, EC 1.3.99.1
   2-Demethylmenaquinol 8 + Fumarate => 2-Demethylmenaquinone 8 + Succinate  (cytosol)
   Genes: (WP_069407316.1 and WP_069407317.1 and WP_069407318.1 and WP_084223647.1) or (WP_069407317.1 and WP_069407318.1 and WP_069407773.1 and WP_084223647.1) or (WP_069407317.1 and WP_069407318.1 and WP_069407774.1 and WP_084223647.1)

5. Fumarase, EC 4.2.1.2
   Fumarate + H2O <=> L-Malate  (cytosol)
   Genes: WP_069406089.1

6. Malate dehydrogenase, EC 1.1.1.37
   L-Malate + NAD+ <=> H+ + NADH + Oxaloacetate  (cytosol)
   Genes: WP_069404696.1

7. Citrate synthase, EC 2.3.3.3
   Acetyl-CoA + H2O + Oxaloacetate => Citrate + CoA + H+  (cytosol)
   Genes: WP_084223609.1 or WP_084223613.1

8. Aconitase, EC 4.2.1.3
   Citrate <=> Isocitrate  (cytosol)
   Genes: WP_069407221.1

9. Isocitrate dehydrogenase (NADP), EC 1.1.1.42
   Isocitrate + NADP+ <=> 2-Oxoglutarate + CO2 + NADPH  (cytosol)
   Genes: WP_069407503.1 or WP_084223687.1

10. 2 oxoglutarate decarboxylase, EC 4.1.1.71
   2-Oxoglutarate + H+ => CO2 + Succinic semialdehyde  (cytosol)
   Genes: WP_069405192.1

11. Citrate lyase, EC 4.1.3.6
   Citrate => Acetate + Oxaloacetate  (cytosol)
   Genes: WP_069405022.1

12. Succinate dehydrogenase, EC 1.3.5.1
   FADH2 + Fumarate => FAD + Succinate  (cytosol)
   Genes: WP_069406245.1 or (WP_069407316.1 and WP_069407317.1 and WP_069407318.1 and WP_084223647.1) or (WP_069407317.1 and WP_069407318.1 and WP_069407773.1 and WP_084223647.1) or (WP_069407317.1 and WP_069407318.1 and WP_069407774.1 and WP_084223647.1)

Genes: WP_069407221.1, WP_069407724.1, WP_084223348.1, WP_069405022.1, WP_084223609.1, WP_084223613.1, WP_069407316.1, WP_069407317.1, WP_069407318.1, WP_084223647.1, WP_069407773.1, WP_069407774.1, WP_069406089.1, WP_069407503.1, WP_084223687.1, WP_069404696.1, WP_069405192.1, WP_069406245.1, WP_069406085.1, WP_069406086.1